# RNA processing > organelle machinery > post-transcriptional gene expression regulation > plastidial transcript stability factor (HCF107)

Organism: Phyllostachys edulis
Source: MapMan bin assignment (PLAZA 5.0)

Genes assigned to this bin (1):
- PH02Gene37621

Identifier: 16.11.5.5
Parent bin: RNA processing > organelle machinery > post-transcriptional gene expression regulation
